Organism: Mus musculus (translated from human by orthology)

Regulation collected from pathway and interaction resources:
Ar (Androgen receptor) regulates transcription of [this gene product] [HTRIdb; PMID 20610535]
Foxp3 (Forkhead box protein P3) regulates transcription of [this gene product] [HTRIdb; PMID 20554955]
Binding partners, no direction known: Ikbkg [InnateDB, Lit-BM-17; PMID 20098747]; Megf10 [HPRD, SPIKE; PMID 12421765, 17145710]; Ywhag [HINT, SPIKE; PMID 17353931, 36931259, 17145710]

Target: Shtn1
Identifier: Q8K2Q9
Protein name: Shootin-1